FAD biosynthesis in Candidatus Magnetobacterium bavaricum

Class: Cofactor biosynthesis. Proteins placed by automatic annotation (unreviewed entries).

Sub-pathway: FAD from FMN
Step 1 of 1: FAD synthase (EC 2.7.7.2); riboflavin kinase (EC 2.7.1.26). Genes: MBAV_003828 (A0A0F3GQ91)
  FMN + ATP + H(+) = FAD + diphosphate [RHEA:17237]
  riboflavin + ATP = FMN + ADP + H(+) [RHEA:14357]
